MapMan bin: Vesicle trafficking > Golgi-ER retrograde trafficking > Coat protein I (COPI) coatomer machinery > coat protein complex > subunit beta2
Species: Lolium perenne
Database: MapMan bin assignment (PLAZA 5.0)
Identifier: 22.2.1.1.2
Parent bin: Vesicle trafficking > Golgi-ER retrograde trafficking > Coat protein I (COPI) coatomer machinery > coat protein complex

Genes assigned to this bin (2):
- V3.Lp_chr3_0G14784
- V3.Lp_chr6_0G6756
